Protein homeostasis > proteolysis > metallopeptidase activities > aminopeptidase activities > M20-class IAA-amino acid hydrolase
Pisum sativum, MapMan bin assignment (PLAZA 5.0)

Identifier: 19.4.5.6.6
Parent bin: Protein homeostasis > proteolysis > metallopeptidase activities > aminopeptidase activities

Genes assigned to this bin (13):
- Psat4g126800
- Psat4g126840
- Psat4g192240
- Psat4g192280
- Psat4g192360
- Psat4g194120
- Psat4g194320
- Psat5g071000
- Psat5g087680
- Psat5g294800
- Psat5g294880
- Psat5g294920
- Psat5g294960
